A KEGG organism pathway
Organism: Lachnoanaerobaculum umeaense (Prokaryotes > Bacteria > Clostridia > Lachnoanaerobaculum)
Projected from a reference pathway through KEGG orthologs, so not all of it need apply to this organism.

## Reactions
* L-Tryptophan => Indole. L-Tryptophan + H2O <=> Indole + Pyruvate + Ammonia (R00673, EC 4.1.99.1). Catalysed by tryptophanase: D4A81_12835.
* Indole-3-acetaldehyde => Indole-3-acetate. Indole-3-acetaldehyde + NAD+ + H2O <=> Indole-3-acetate + NADH + H+ (R02678, EC 1.2.1.3). Catalysed by aldehyde dehydrogenase (NAD+): D4A81_01870, D4A81_05130.
* Acetoacetyl-CoA => Acetyl-CoA. 2 Acetyl-CoA <=> CoA + Acetoacetyl-CoA (R00238, EC 2.3.1.9). Catalysed by acetyl-CoA C-acetyltransferase: D4A81_11730.
* 5-Hydroxyindoleacetaldehyde => 5-Hydroxyindoleacetate. 5-Hydroxyindoleacetaldehyde + NAD+ + H2O <=> 5-Hydroxyindoleacetate + H+ + NADH (R04903, EC 1.2.1.3). Catalysed by aldehyde dehydrogenase (NAD+): D4A81_01870, D4A81_05130.

Name of this pathway: Tryptophan metabolism - Lachnoanaerobaculum umeaense
KEGG pathway lua00380
Class: Metabolism > Amino acid metabolism
